toxoflavin biosynthesis in Corynebacterium pseudopelargi
Subsystem of Corynebacterium-Pseudopelargi (paromita98/RECONSTRUCTION-OF-GENOME-SCALE-METABOLIC-MODEL), a genome-scale metabolic model of Corynebacterium pseudopelargi. It holds 5 reactions and 1 gene.

reaction | equation | compartment | EC | gene rule | PMID
GTP 7,8-8,9-dihydrolase (diphosphate-forming) | 3 H2O + GTP → PPi + 3 H+ + Formate + 2,5-Diamino-6-(5'-phosphoribosylamino)-4-pyrimidineone | cytosol | 3.5.4.25 | NZ_CP033898_1_1129636_1130874 | -
2,5-Diamino-6-hydroxy-4-(5-phosphoribosylamino)-pyrimidine 2-aminohydrolase | H2O + H+ + 2,5-Diamino-6-(5'-phosphoribosylamino)-4-pyrimidineone → NH3 + 5-Amino-6--5-phosphoribosylaminouracil | cytosol | 3.5.4.26 | - | -
5-amino-6-(5-phosphoribitylamino)uracil:NADP+ 1'-oxidoreductase | NADP + 5-Amino-6--5-phosphoribitylaminouracil ⇌ H+ + NADPH + 5-Amino-6--5-phosphoribosylaminouracil | cytosol | 1.1.1.193 | - | -
2,5-diamino-6-ribitylamino-4(3H)-pyrimidinone 5'-phosphate deaminase | H2O + H+ + 2,5-diamino-6-ribitylamino-4(3H)-pyrimidinone 5'-phosphate → NH3 + 5-Amino-6--5-phosphoribitylaminouracil | cytosol | 3.5.4.26 | - | -
pyrimidine phosphatase | H2O + 5-Amino-6--5-phosphoribitylaminouracil → Phosphate + 4--1-D-Ribitylamino-5-aminouracil | cytosol | 3.1.3.104 | - | -